Organism: Entomomonas moraniae. Proteins placed by automatic annotation (unreviewed entries).

Sub-pathway: protein N(6)-(lipoyl)lysine from octanoyl-[acyl-carrier-protein]
Step 1 of 2: lipoyl(octanoyl) transferase (EC 2.3.1.181). Genes: lipB (DM558_11015, A0A3S9XFZ8)
  octanoyl-[ACP] + L-lysyl-[protein] = N(6)-octanoyl-L-lysyl-[protein] + holo-[ACP] + H(+) [RHEA:17665]
Step 2 of 2: lipoyl synthase (EC 2.8.1.8). Genes: lipA (DM558_11050, A0A3Q9JJV5)
  [[Fe-S] cluster scaffold protein carrying a second [4Fe-4S](2+) cluster] + N(6)-octanoyl-L-lysyl-[protein] + 2 oxidized [2Fe-2S]-[ferredoxin] + 2 S-adenosyl-L-methionine + 4 H(+) = [[Fe-S] cluster scaffold protein] + N(6)-[(R)-dihydrolipoyl]-L-lysyl-[protein] + 4 Fe(3+) + 2 hydrogen sulfide + 2 5'-deoxyadenosine + 2 L-methionine + 2 reduced [2Fe-2S]-[ferredoxin] [RHEA:16585]

Pathway: protein lipoylation via endogenous pathway (protein modification) in Entomomonas moraniae.
